MapMan bin: Protein homeostasis > proteolysis > metallopeptidase activities > aminopeptidase activities > M1-class neutral/aromatic-hydroxyl amino acid aminopeptidase
Species: Lolium perenne
Database: MapMan bin assignment (PLAZA 5.0)
Identifier: 19.4.5.6.5
Parent bin: Protein homeostasis > proteolysis > metallopeptidase activities > aminopeptidase activities

Genes assigned to this bin (8):
V3.Lp_chr7_0.1G5926 V3.Lp_chr2_0G19282 V3.Lp_chr4_0G2634 V3.Lp_chr7_0.1G5924 V3.Lp_chr7_0.1G4722 V3.Lp_chr6_0G6878 V3.Lp_chr5_0G11706 V3.Lp_chr4_0G22794
